Organism: Mucilaginibacter frigoritolerans. Proteins placed by automatic annotation (unreviewed entries).

Other members. Genes: efp (JN11_04520, A0A562TNE1), efp (JN11_02703, A0A562U257)

Pathway: polypeptide chain elongation (protein biosynthesis) in Mucilaginibacter frigoritolerans.
